L-arginine degradation via AST pathway in Gibbsiella quercinecans

Class: Amino-acid degradation. Proteins placed by automatic annotation (unreviewed entries).

Sub-pathway: L-glutamate and succinate from L-arginine
Step 1 of 5: arginine N-succinyltransferase (EC 2.3.1.109). Genes: astA (AWC35_22285, A0A250B6Q3)
  succinyl-CoA + L-arginine = N(2)-succinyl-L-arginine + CoA + H(+) [RHEA:15185]
Step 2 of 5: N-succinylarginine dihydrolase (EC 3.5.3.23). Genes: astB (AWC35_22295, A0A250B6U6)
  N(2)-succinyl-L-arginine + 2 H2O + 2 H(+) = N(2)-succinyl-L-ornithine + 2 NH4(+) + CO2 [RHEA:19533]
Step 4 of 5: succinylglutamate-semialdehyde dehydrogenase (EC 1.2.1.71). Genes: astD (AWC35_22290, A0A250B6H5)
  N-succinyl-L-glutamate 5-semialdehyde + NAD(+) + H2O = N-succinyl-L-glutamate + NADH + 2 H(+) [RHEA:10812]
Step 5 of 5: succinylglutamate desuccinylase (EC 3.5.1.96). Genes: astE (AWC35_22300, A0A250B7D7)
  N-succinyl-L-glutamate + H2O = L-glutamate + succinate [RHEA:15169]
